Organism: Roseovarius marisflavi. Proteins placed by automatic annotation (unreviewed entries).

Sub-pathway: glutathione from L-cysteine and L-glutamate
Step 2 of 2: glutathione synthase (EC 6.3.2.3). Genes: gshB (SAMN05444414_11872, A0A1M7BIP3)
  gamma-L-glutamyl-L-cysteine + glycine + ATP = glutathione + ADP + phosphate + H(+) [RHEA:13557]

Pathway: glutathione biosynthesis (sulfur metabolism) in Roseovarius marisflavi.
